Organism: Ottowia beijingensis. Proteins placed by automatic annotation (unreviewed entries).

Other members. Genes: acpP (H0I39_16500, A0A853IQR0)

Pathway: KDO(2)-lipid A biosynthesis (glycolipid biosynthesis) in Ottowia beijingensis.
